A KEGG organism pathway
Organism: Lactobacillus mulieris (Prokaryotes > Bacteria > Bacilli > Lactobacillus)
Projected from a reference pathway through KEGG orthologs, so not all of it need apply to this organism.
Only part of this genome's gene assignments is listed here.

Reaction sequence 1 (genes listed for only part of it):
1. IMP => Xanthosine 5'-phosphate. Reaction R01130.
2. Xanthosine 5'-phosphate => GMP. ATP + Xanthosine 5'-phosphate + Ammonia <=> AMP + Diphosphate + GMP (R01230, EC 6.3.5.2). Catalysed by GMP synthase (glutamine-hydrolysing): guaA (PUW59_08320). Alternatively: ATP + Xanthosine 5'-phosphate + L-Glutamine + H2O <=> AMP + Diphosphate + GMP + L-Glutamate (R01231, EC 6.3.5.2). Catalysed by GMP synthase (glutamine-hydrolysing): guaA.
3. GMP <=> GDP. ATP + GMP <=> ADP + GDP (R00332, EC 2.7.4.8). Catalysed by guanylate kinase: PUW59_01120, gmk (PUW59_05935).
4. GDP <=> GTP. ATP + GDP <=> ADP + GTP (R00330, EC 2.7.4.6). Catalysed by nucleoside-diphosphate kinase: ndk (PUW59_01150).

Reaction sequence 2 (genes listed for only part of it):
1. IMP => N6-(1,2-Dicarboxyethyl)-AMP. Reaction R01135.
2. N6-(1,2-Dicarboxyethyl)-AMP => AMP. N6-(1,2-Dicarboxyethyl)-AMP <=> Fumarate + AMP (R01083, EC 4.3.2.2). Catalysed by adenylosuccinate lyase: purB (PUW59_08785).
3. AMP <=> ADP. ATP + AMP <=> 2 ADP (R00127, EC 2.7.4.3). Catalysed by adenylate kinase: PUW59_07925.
4. ADP <=> ATP. ATP + NDP <=> ADP + Nucleoside triphosphate (R00331, EC 2.7.4.6). Catalysed by nucleoside-diphosphate kinase: ndk.

Further reactions:
* 1-(5'-Phosphoribosyl)-5-amino-4-(N-succinocarboxamide)-imidazole <=> 1-(5'-Phosphoribosyl)-5-amino-4-imidazolecarboxamide. 1-(5'-Phosphoribosyl)-5-amino-4-(N-succinocarboxamide)-imidazole <=> Fumarate + 1-(5'-Phosphoribosyl)-5-amino-4-imidazolecarboxamide (R04559, EC 4.3.2.2). Catalysed by adenylosuccinate lyase: purB.
* Guanine => Xanthine. Guanine + H2O <=> Xanthine + Ammonia (R01676, EC 3.5.4.3). Catalysed by guanine deaminase: PUW59_07370.
* D-Ribose 5-phosphate => 5-Phospho-alpha-D-ribose 1-diphosphate. ATP + D-Ribose 5-phosphate <=> AMP + 5-Phospho-alpha-D-ribose 1-diphosphate (R01049, EC 2.7.6.1). Catalysed by ribose-phosphate pyrophosphokinase: PUW59_00705.
* 1-(5'-Phosphoribosyl)-5-amino-4-imidazolecarboxamide <=> 5-Amino-4-imidazolecarboxyamide. 1-(5'-Phosphoribosyl)-5-amino-4-imidazolecarboxamide + Diphosphate <=> 5-Amino-4-imidazolecarboxyamide + 5-Phospho-alpha-D-ribose 1-diphosphate (R04378, EC 2.4.2.7). Catalysed by adenine phosphoribosyltransferase: PUW59_05520.
* Adenine => Hypoxanthine. Adenine + H2O <=> Hypoxanthine + Ammonia (R01244, EC 3.5.4.2). Catalysed by adenine deaminase: add (PUW59_07255).
* Hypoxanthine => IMP. IMP + Diphosphate <=> Hypoxanthine + 5-Phospho-alpha-D-ribose 1-diphosphate (R01132, EC 2.4.2.8). Catalysed by hypoxanthine phosphoribosyltransferase: hpt (PUW59_07080).
* Deoxyadenosine => dAMP. ATP + Deoxyadenosine <=> ADP + dAMP (R02089, EC 2.7.1.76). Catalysed by deoxyadenosine kinase: PUW59_08980.
* dAMP <=> dADP. ATP + dAMP <=> ADP + dADP (R01547, EC 2.7.4.3). Catalysed by adenylate kinase: PUW59_07925.
* dADP <=> dATP. ATP + dADP <=> ADP + dATP (R01137, EC 2.7.4.6). Catalysed by nucleoside-diphosphate kinase: ndk.
* AMP <=> Adenine. AMP + Diphosphate <=> Adenine + 5-Phospho-alpha-D-ribose 1-diphosphate (R00190, EC 2.4.2.7). Catalysed by adenine phosphoribosyltransferase: PUW59_05520.
* Xanthine => Xanthosine 5'-phosphate. Xanthosine 5'-phosphate + Diphosphate <=> Xanthine + 5-Phospho-alpha-D-ribose 1-diphosphate (R02142, EC 2.4.2.8). Catalysed by hypoxanthine phosphoribosyltransferase: hpt.
* P1,P4-Bis(5'-adenosyl)tetraphosphate => ADP. P1,P4-Bis(5'-adenosyl)tetraphosphate + H2O <=> 2 ADP (R00125, EC 3.6.1.41). Catalysed by bis(5'-nucleosyl)-tetraphosphatase (symmetrical): yqeK (PUW59_02415).
* ATP => dATP. ATP + Formate <=> dATP + CO2 + H2O (R11634, EC 1.1.98.6). Catalysed by ribonucleoside-triphosphate reductase (formate): nrdD (PUW59_08615).
* GMP => IMP. IMP + Ammonia + NADP+ <=> GMP + NADPH + H+ (R01134, EC 1.7.1.7). Catalysed by GMP reductase: PUW59_08795.
* Guanine => GMP. GMP + Diphosphate <=> Guanine + 5-Phospho-alpha-D-ribose 1-diphosphate (R01229, EC 2.4.2.8). Catalysed by hypoxanthine phosphoribosyltransferase: hpt.
* dGDP <=> dGTP. ATP + dGDP <=> ADP + dGTP (R01857, EC 2.7.4.6). Catalysed by nucleoside-diphosphate kinase: ndk.
* dGTP => dGMP. dGTP + H2O <=> dGMP + Diphosphate (R01855, EC 3.6.1.-). Catalysed by XTP/dITP diphosphohydrolase: PUW59_01765.
* Deoxyguanosine <=> dGMP. ATP + Deoxyguanosine <=> ADP + dGMP (R01967, EC 2.7.1.113). Catalysed by deoxyguanosine kinase: PUW59_08985.
* dGMP <=> dGDP. ATP + dGMP <=> ADP + dGDP (R02090, EC 2.7.4.8). Catalysed by guanylate kinase: PUW59_01120, gmk.
* N6-Succino-2-amino-2'-deoxyadenylate => dZMP. N6-Succino-2-amino-2'-deoxyadenylate <=> dZMP + Fumarate (R12851, EC 4.3.2.2). Catalysed by adenylosuccinate lyase: purB.
* dZMP => dZDP. dZMP + ATP <=> dZDP + ADP (R12852, EC 2.7.4.8). Catalysed by guanylate kinase: PUW59_01120, gmk.
* dZDP => dZTP. dZDP + ATP <=> dZTP + ADP (R12853, EC 2.7.4.6). Catalysed by nucleoside-diphosphate kinase: ndk.
* GTP => Guanosine 3'-diphosphate 5'-triphosphate. ATP + GTP <=> AMP + Guanosine 3'-diphosphate 5'-triphosphate (R00429, EC 2.7.6.5). Catalysed by GTP diphosphokinase / guanosine-3',5'-bis(diphosphate) 3'-diphosphatase: PUW59_04875; GTP pyrophosphokinase: PUW59_06850.
* Guanosine 3',5'-bis(diphosphate) <=> GDP. Guanosine 3',5'-bis(diphosphate) + H2O <=> GDP + Diphosphate (R00336, EC 3.1.7.2). Catalysed by GTP diphosphokinase / guanosine-3',5'-bis(diphosphate) 3'-diphosphatase: PUW59_04875.
* GTP => dGTP. GTP + Formate <=> dGTP + CO2 + H2O (R11633, EC 1.1.98.6). Catalysed by ribonucleoside-triphosphate reductase (formate): nrdD.
* IDP <=> ITP. ATP + IDP <=> ADP + ITP (R00722, EC 2.7.4.6). Catalysed by nucleoside-diphosphate kinase: ndk.
* ITP => IMP. ITP + H2O <=> IMP + Diphosphate (R00720, EC 3.6.1.66). Catalysed by XTP/dITP diphosphohydrolase: PUW59_01765.
* ADP-ribose => D-Ribose 5-phosphate. ADP-ribose + H2O <=> AMP + D-Ribose 5-phosphate (R01054, EC 3.6.1.13, 3.6.1.-). Catalysed by ADP-ribose diphosphatase: PUW59_03225.
* alpha-D-Ribose 1-phosphate <=> D-Ribose 5-phosphate (R01057, EC 5.4.2.2). Catalysed by phosphoglucomutase: PUW59_06670.
* XTP => Xanthosine 5'-phosphate. XTP + H2O <=> Xanthosine 5'-phosphate + Diphosphate (R02720, EC 3.6.1.66). Catalysed by XTP/dITP diphosphohydrolase: PUW59_01765.
* dIDP <=> dITP. ATP + dIDP <=> ADP + dITP (R03530, EC 2.7.4.6). Catalysed by nucleoside-diphosphate kinase: ndk.
* dITP => 2'-Deoxyinosine 5'-phosphate. dITP + H2O <=> 2'-Deoxyinosine 5'-phosphate + Diphosphate (R03531, EC 3.6.1.66). Catalysed by XTP/dITP diphosphohydrolase: PUW59_01765.
* 2',3'-Cyclic AMP => 3'-AMP. 2',3'-Cyclic AMP + H2O <=> 3'-AMP (R03537, EC 3.1.4.16). Catalysed by 2',3'-cyclic-nucleotide 2'-phosphodiesterase / 3'-nucleotidase: PUW59_03530.
* 3'-AMP => Adenosine. 3'-AMP + H2O <=> Adenosine + Orthophosphate (R01562, EC 3.1.3.6). Catalysed by 2',3'-cyclic-nucleotide 2'-phosphodiesterase / 3'-nucleotidase: PUW59_03530.
* 2',3'-Cyclic GMP => Guanosine 3'-phosphate. 2',3'-Cyclic GMP + H2O <=> Guanosine 3'-phosphate (R05135, EC 3.1.4.16). Catalysed by 2',3'-cyclic-nucleotide 2'-phosphodiesterase / 3'-nucleotidase: PUW59_03530.
* Guanosine 3'-phosphate => Guanosine. Guanosine 3'-phosphate + H2O <=> Guanosine + Orthophosphate (R02148, EC 3.1.3.6). Catalysed by 2',3'-cyclic-nucleotide 2'-phosphodiesterase / 3'-nucleotidase: PUW59_03530.

The pathway described above: Purine metabolism - Lactobacillus mulieris
KEGG pathway lmul00230
Class: Metabolism > Nucleotide metabolism

Modules complete in this genome:
* PRPP biosynthesis, ribose-5P => PRPP (M00005)
